Hexose metabolism in Dickeya fangzhongdai

Class: Carbohydrate metabolism. Proteins placed by automatic annotation (unreviewed entries).

Member: aldose 1-epimerase (EC 5.1.3.3). Genes: galM (CVE23_07020, A0A2K8QJU1)
  alpha-D-glucose = beta-D-glucose [RHEA:10264]
